Organism: Setaria viridis
Source: MapMan bin assignment (PLAZA 5.0)

Component (3):
LOC117837692, LOC117859716, LOC117842357

Component (9):
LOC117836694, LOC117838469, LOC117839456, LOC117844839, LOC117846128, LOC117852437, LOC117856610, LOC117859859, Sevir.4G193700

MapMan bin: Vesicle trafficking > ER export trafficking > protein cargo receptor activities > P24 GPI-anchor protein cargo receptor complex
Identifier: 22.1.2.1
Parent bin: Vesicle trafficking > ER export trafficking > protein cargo receptor activities
Child terms with annotated genes: Vesicle trafficking > ER export trafficking > protein cargo receptor activities > P24 GPI-anchor protein cargo receptor complex > component p24-beta (3); Vesicle trafficking > ER export trafficking > protein cargo receptor activities > P24 GPI-anchor protein cargo receptor complex > component p24-delta (9)
